# Aminobenzoate degradation - Pseudoalteromonas carrageenovora
KEGG pathway pcar00627
Organism: Pseudoalteromonas carrageenovora (Prokaryotes > Bacteria > other Gammaproteobacteria > Pseudoalteromonas)
The steps and any description are KEGG's general ones. This genome's genes are matched to them by orthology.
Class: Metabolism > Xenobiotics biodegradation and metabolism

Reactions
* Vanillate => 3,4-Dihydroxybenzoate. Vanillate + Oxygen + NADH + H+ <=> 3,4-Dihydroxybenzoate + NAD+ + H2O + Formaldehyde (R05274, EC 1.14.13.82). Catalysed by vanillate monooxygenase ferredoxin subunit: PC2016_2076, PC2016_2079.
* 3,4-Dihydroxybenzoate => 4-Carboxy-2-hydroxymuconate semialdehyde. 3,4-Dihydroxybenzoate + Oxygen <=> 4-Carboxy-2-hydroxymuconate semialdehyde (R01632, EC 1.13.11.8). Catalysed by protocatechuate 4,5-dioxygenase, alpha chain: PC2016_2101; protocatechuate 4,5-dioxygenase, beta chain: PC2016_2100.
* Phenol => 4-Hydroxybenzoate. 4-Hydroxybenzoate <=> Phenol + CO2 (R01238, EC 4.1.1.61). Catalysed by flavin prenyltransferase: PC2016_2485.
* Benzamide => Benzoate. Benzamide + H2O <=> Benzoate + Ammonia (R05590, EC 3.5.1.4). Catalysed by amidase: PC2016_3341, PC2016_3573.
* 3-O-Methylgallate => 2-Pyrone-4,6-dicarboxylate. 3-O-Methylgallate + Oxygen <=> 2-Pyrone-4,6-dicarboxylate + Methanol (R04280, EC 1.13.11.8). Catalysed by protocatechuate 4,5-dioxygenase, alpha chain: PC2016_2101; protocatechuate 4,5-dioxygenase, beta chain: PC2016_2100.
* 2-Pyrone-4,6-dicarboxylate => (1E)-4-Oxobut-1-ene-1,2,4-tricarboxylate. 2-Pyrone-4,6-dicarboxylate + H2O <=> (1E)-4-Oxobut-1-ene-1,2,4-tricarboxylate (R04277, EC 3.1.1.57). Catalysed by 2-pyrone-4,6-dicarboxylate lactonase: PC2016_2102.
* Gallate => (1E)-4-Oxobut-1-ene-1,2,4-tricarboxylate. Gallate + Oxygen <=> (1E)-4-Oxobut-1-ene-1,2,4-tricarboxylate (R09565, EC 1.13.11.8). Catalysed by protocatechuate 4,5-dioxygenase, alpha chain: PC2016_2101; protocatechuate 4,5-dioxygenase, beta chain: PC2016_2100.
* 3-O-Methylgallate => 4-Carboxy-2-hydroxy-6-methoxy-6-oxohexa-2,4-dienoate. 3-O-Methylgallate + Oxygen <=> 4-Carboxy-2-hydroxy-6-methoxy-6-oxohexa-2,4-dienoate (R09272, EC 1.13.11.8). Catalysed by protocatechuate 4,5-dioxygenase, alpha chain: PC2016_2101; protocatechuate 4,5-dioxygenase, beta chain: PC2016_2100.
* 2-Hydroxy-2-hydropyrone-4,6-dicarboxylate + NAD+ <=> 2-Pyrone-4,6-dicarboxylate + NADH + H+ (R04278, EC 1.1.1.312). Catalysed by 2-hydroxy-4-carboxymuconate semialdehyde hemiacetal dehydrogenase: PC2016_2099.
* 2-Hydroxy-2-hydropyrone-4,6-dicarboxylate + NADP+ <=> 2-Pyrone-4,6-dicarboxylate + NADPH + H+ (R04279, EC 1.1.1.312). Catalysed by 2-hydroxy-4-carboxymuconate semialdehyde hemiacetal dehydrogenase: PC2016_2099.
